Pathway: Citrate cycle (TCA cycle) - Methylophaga thalassica
KEGG pathway mtha00020
Organism: Methylophaga thalassica (Prokaryotes > Bacteria > other Gammaproteobacteria > Methylophaga)
Projected from a reference pathway through KEGG orthologs, so not all of it need apply to this organism.
Class: Metabolism > Carbohydrate metabolism

## Citrate cycle, first carbon oxidation, oxaloacetate => 2-oxoglutarate (module M00010, complete in this genome)
Step 1: Oxaloacetate + Acetyl-CoA <=> Citrate. Citrate + CoA <=> Acetyl-CoA + H2O + Oxaloacetate (R00351, EC 2.3.3.5). Catalysed by 2-methylcitrate synthase: VSX76_12940.
Step 2: Citrate <=> Isocitrate. Citrate <=> cis-Aconitate + H2O (R01325, EC 4.2.1.3). Catalysed by aconitate hydratase 2 / 2-methylisocitrate dehydratase: acnB (VSX76_10960). Then: Isocitrate <=> cis-Aconitate + H2O (R01900, EC 4.2.1.3). Catalysed by aconitate hydratase 2 / 2-methylisocitrate dehydratase: acnB. Alternatively: Citrate <=> Isocitrate (R01324, EC 4.2.1.3). Catalysed by aconitate hydratase 2 / 2-methylisocitrate dehydratase: acnB.
Step 3: Isocitrate => 2-Oxoglutarate. Isocitrate + NADP+ <=> Oxalosuccinate + NADPH + H+ (R01899, EC 1.1.1.42). Catalysed by isocitrate dehydrogenase: VSX76_09220. Then: Oxalosuccinate <=> 2-Oxoglutarate + CO2 (R00268, EC 1.1.1.42). Catalysed by isocitrate dehydrogenase: VSX76_09220. Alternatively: Isocitrate + NADP+ <=> 2-Oxoglutarate + CO2 + NADPH + H+ (R00267, EC 1.1.1.42). Catalysed by isocitrate dehydrogenase: VSX76_09220.

## Pyruvate oxidation, pyruvate => acetyl-CoA (module M00307, complete in this genome)
Step 1: Pyruvate + Thiamin diphosphate => 2-(alpha-Hydroxyethyl)thiamine diphosphate. Pyruvate + Thiamin diphosphate <=> 2-(alpha-Hydroxyethyl)thiamine diphosphate + CO2 (R00014, EC 1.2.4.1). Catalysed by pyruvate dehydrogenase E1 component: aceE (VSX76_11010).
Step 2: 2-(alpha-Hydroxyethyl)thiamine diphosphate + Enzyme N6-(lipoyl)lysine <=> [Dihydrolipoyllysine-residue acetyltransferase] S-acetyldihydrolipoyllysine + Thiamin diphosphate (R03270, EC 1.2.4.1). Catalysed by pyruvate dehydrogenase E1 component: aceE.
Step 3: [Dihydrolipoyllysine-residue acetyltransferase] S-acetyldihydrolipoyllysine <=> Acetyl-CoA + Enzyme N6-(dihydrolipoyl)lysine. Acetyl-CoA + Enzyme N6-(dihydrolipoyl)lysine <=> CoA + [Dihydrolipoyllysine-residue acetyltransferase] S-acetyldihydrolipoyllysine (R02569, EC 2.3.1.12). Catalysed by pyruvate dehydrogenase E2 component (dihydrolipoyllysine-residue acetyltransferase): VSX76_11005.
  Alternative to steps 1-3: Pyruvate => Acetyl-CoA. Pyruvate + CoA + NAD+ <=> Acetyl-CoA + CO2 + NADH + H+ (R00209, EC 1.2.1.104). Catalysed by pyruvate dehydrogenase E1 component: aceE; dihydrolipoyl dehydrogenase: VSX76_05450, lpdA (VSX76_11000); pyruvate dehydrogenase E2 component (dihydrolipoyllysine-residue acetyltransferase): VSX76_11005.
Step 4: Enzyme N6-(dihydrolipoyl)lysine <=> Enzyme N6-(lipoyl)lysine. Enzyme N6-(dihydrolipoyl)lysine + NAD+ <=> Enzyme N6-(lipoyl)lysine + NADH + H+ (R07618, EC 1.8.1.4). Catalysed by dihydrolipoyl dehydrogenase: VSX76_05450, lpdA.

## Citrate cycle (TCA cycle, Krebs cycle) (module M00009, partly present)
Step 1: Acetyl-CoA + Oxaloacetate <=> Citrate. Reaction R00351 (VSX76_12940), as in step 1 of module M00010.
Step 2: Citrate <=> Isocitrate. Reaction R01325 (acnB), as in step 2 of module M00010. Then: Reaction R01900 (acnB), as in step 2 of module M00010. Alternatively: Reaction R01324 (acnB), as in step 2 of module M00010.
Step 3: Isocitrate => 2-Oxoglutarate. Reaction R01899 (VSX76_09220), as in step 3 of module M00010. Then: Reaction R00268 (VSX76_09220), as in step 3 of module M00010. Alternatively: Reaction R00267 (VSX76_09220), as in step 3 of module M00010.
Step 4: 2-Oxoglutarate + Enzyme N6-(lipoyl)lysine => [Dihydrolipoyllysine-residue succinyltransferase] S-succinyldihydrolipoyllysine. Reaction R00621 then R03316 or R01700. No gene is listed for this step.
Step 5: [Dihydrolipoyllysine-residue succinyltransferase] S-succinyldihydrolipoyllysine <=> Succinyl-CoA + Enzyme N6-(dihydrolipoyl)lysine. Reaction R02570. No gene is listed for this step.
Step 6: Enzyme N6-(dihydrolipoyl)lysine <=> Enzyme N6-(lipoyl)lysine. Reaction R07618 (VSX76_05450, lpdA), as in step 4 of module M00307.
Step 7: Succinyl-CoA <=> Succinate. ATP + Succinate + CoA <=> ADP + Orthophosphate + Succinyl-CoA (R00405, EC 6.2.1.5). Catalysed by succinyl-CoA synthetase alpha subunit: sucD (VSX76_06795); succinyl-CoA synthetase beta subunit: sucC (VSX76_06790).
Step 8: Succinate <=> Fumarate. Quinone + Succinate <=> Hydroquinone + Fumarate (R02164, EC 1.3.5.1). Catalysed by succinate dehydrogenase flavoprotein subunit: VSX76_11370; succinate dehydrogenase iron-sulfur subunit: VSX76_11365; succinate dehydrogenase cytochrome b subunit: VSX76_11375.
Step 9: Fumarate <=> (S)-Malate. (S)-Malate <=> Fumarate + H2O (R01082, EC 4.2.1.2). Catalysed by fumarate hydratase, class I: VSX76_11780.
Step 10: (S)-Malate => Oxaloacetate. (S)-Malate + Quinone <=> Oxaloacetate + Hydroquinone (R00361, EC 1.1.5.4). Catalysed by malate dehydrogenase (quinone): VSX76_11645.

## Further reactions
  Pyruvate => Oxaloacetate. ATP + Pyruvate + HCO3- <=> ADP + Orthophosphate + Oxaloacetate (R00344, EC 6.4.1.1). Catalysed by pyruvate carboxylase subunit A: VSX76_03185; pyruvate carboxylase subunit B: oadA (VSX76_03180).

## Modules complete in this genome
  Citrate cycle, first carbon oxidation, oxaloacetate => 2-oxoglutarate (M00010)
  Pyruvate oxidation, pyruvate => acetyl-CoA (M00307)
